ecModel_batch_improved (Yeast-Species-GEMs, ec_Tetrapisispora_phaffii_GEM): Glycerophospholipid metabolism (part 4 of 9)
Organism: Tetrapisispora phaffii
1123 reactions and 44 genes.

406. PI phospholipase B (1-16:0, 2-18:1), cell envelope (No1) (r_3074No1)
   1.4065e-07 prot_G8BUE1 [cytoplasm] + pmet_r_3074 [cell envelope] → H+ [cell envelope] + oleate [cell envelope] + 1-acylglycerophosphoinositol (16:0) [cell envelope]
   Genes: G8BUE1_TETPH

407. PI phospholipase B (1-16:0, 2-18:1), cell envelope (No2) (r_3074No2)
   1.4065e-07 prot_G8BYD1 [cytoplasm] + pmet_r_3074 [cell envelope] → H+ [cell envelope] + oleate [cell envelope] + 1-acylglycerophosphoinositol (16:0) [cell envelope]
   Genes: G8BYD1_TETPH

408. PI phospholipase B (1-16:1, 2-18:1), cell envelope (arm) (arm_r_3075)
   1-phosphatidyl-1D-myo-inositol (1-16:1, 2-18:1) + H2O → pmet_r_3075  (cell envelope)
   Genes: G8BUE1_TETPH or G8BYD1_TETPH

409. PI phospholipase B (1-16:1, 2-18:1), cell envelope (No1) (r_3075No1)
   1.4065e-07 prot_G8BUE1 [cytoplasm] + pmet_r_3075 [cell envelope] → H+ [cell envelope] + oleate [cell envelope] + 1-acylglycerophosphoinositol (16:1) [cell envelope]
   Genes: G8BUE1_TETPH

410. PI phospholipase B (1-16:1, 2-18:1), cell envelope (No2) (r_3075No2)
   1.4065e-07 prot_G8BYD1 [cytoplasm] + pmet_r_3075 [cell envelope] → H+ [cell envelope] + oleate [cell envelope] + 1-acylglycerophosphoinositol (16:1) [cell envelope]
   Genes: G8BYD1_TETPH

411. PI phospholipase B (1-18:0, 2-18:1), cell envelope (arm) (arm_r_3076)
   1-phosphatidyl-1D-myo-inositol (1-18:0, 2-18:1) + H2O → pmet_r_3076  (cell envelope)
   Genes: G8BUE1_TETPH or G8BYD1_TETPH

412. PI phospholipase B (1-18:0, 2-18:1), cell envelope (No1) (r_3076No1)
   1.4065e-07 prot_G8BUE1 [cytoplasm] + pmet_r_3076 [cell envelope] → H+ [cell envelope] + oleate [cell envelope] + 1-acylglycerophosphoinositol (18:0) [cell envelope]
   Genes: G8BUE1_TETPH

413. PI phospholipase B (1-18:0, 2-18:1), cell envelope (No2) (r_3076No2)
   1.4065e-07 prot_G8BYD1 [cytoplasm] + pmet_r_3076 [cell envelope] → H+ [cell envelope] + oleate [cell envelope] + 1-acylglycerophosphoinositol (18:0) [cell envelope]
   Genes: G8BYD1_TETPH

414. PI phospholipase B (1-18:1, 2-18:1), cell envelope (arm) (arm_r_3077)
   1-phosphatidyl-1D-myo-inositol (1-18:1, 2-18:1) + H2O → pmet_r_3077  (cell envelope)
   Genes: G8BUE1_TETPH or G8BYD1_TETPH

415. PI phospholipase B (1-18:1, 2-18:1), cell envelope (No1) (r_3077No1)
   1.4065e-07 prot_G8BUE1 [cytoplasm] + pmet_r_3077 [cell envelope] → H+ [cell envelope] + oleate [cell envelope] + 1-acylglycerophosphoinositol (18:1) [cell envelope]
   Genes: G8BUE1_TETPH

416. PI phospholipase B (1-18:1, 2-18:1), cell envelope (No2) (r_3077No2)
   1.4065e-07 prot_G8BYD1 [cytoplasm] + pmet_r_3077 [cell envelope] → H+ [cell envelope] + oleate [cell envelope] + 1-acylglycerophosphoinositol (18:1) [cell envelope]
   Genes: G8BYD1_TETPH

417. PC phospholipase D (1-16:0, 2-16:1), cell envelope (No1) (r_3104No1)
   phosphatidylcholine (1-16:0, 2-16:1) [cell envelope] + H2O [cell envelope] + 0.00029869 prot_G8BXF7 [cytoplasm] → choline [cell envelope] + H+ [cell envelope] + phosphatidate (1-16:0, 2-16:1) [cell envelope]
   Genes: G8BXF7_TETPH

418. PC phospholipase D (1-16:1, 2-16:1), cell envelope (No1) (r_3105No1)
   H2O [cell envelope] + phosphatidylcholine (1-16:1, 2-16:1) [cell envelope] + 0.00029869 prot_G8BXF7 [cytoplasm] → choline [cell envelope] + H+ [cell envelope] + phosphatidate (1-16:1, 2-16:1) [cell envelope]
   Genes: G8BXF7_TETPH

419. PC phospholipase D (1-18:0, 2-16:1), cell envelope (No1) (r_3106No1)
   H2O [cell envelope] + phosphatidylcholine (1-18:0, 2-16:1) [cell envelope] + 0.00029869 prot_G8BXF7 [cytoplasm] → choline [cell envelope] + H+ [cell envelope] + phosphatidate (1-18:0, 2-16:1) [cell envelope]
   Genes: G8BXF7_TETPH

420. PC phospholipase D (1-18:1, 2-16:1), cell envelope (No1) (r_3107No1)
   H2O [cell envelope] + phosphatidylcholine (1-18:1, 2-16:1) [cell envelope] + 0.00029869 prot_G8BXF7 [cytoplasm] → choline [cell envelope] + H+ [cell envelope] + phosphatidate (1-18:1, 2-16:1) [cell envelope]
   Genes: G8BXF7_TETPH

421. PC phospholipase D (1-16:0, 2-18:1), cell envelope (No1) (r_3108No1)
   H2O [cell envelope] + phosphatidylcholine (1-16:0, 2-18:1) [cell envelope] + 0.00029869 prot_G8BXF7 [cytoplasm] → choline [cell envelope] + H+ [cell envelope] + phosphatidate (1-16:0, 2-18:1) [cell envelope]
   Genes: G8BXF7_TETPH

422. PC phospholipase D (1-16:1, 2-18:1), cell envelope (No1) (r_3109No1)
   H2O [cell envelope] + phosphatidylcholine (1-16:1, 2-18:1) [cell envelope] + 0.00029869 prot_G8BXF7 [cytoplasm] → choline [cell envelope] + H+ [cell envelope] + phosphatidate (1-16:1, 2-18:1) [cell envelope]
   Genes: G8BXF7_TETPH

423. PC phospholipase D (1-18:0, 2-18:1), cell envelope (No1) (r_3110No1)
   H2O [cell envelope] + phosphatidylcholine (1-18:0, 2-18:1) [cell envelope] + 0.00029869 prot_G8BXF7 [cytoplasm] → choline [cell envelope] + H+ [cell envelope] + phosphatidate (1-18:0, 2-18:1) [cell envelope]
   Genes: G8BXF7_TETPH

424. PC phospholipase D (1-18:1, 2-18:1), cell envelope (No1) (r_3111No1)
   H2O [cell envelope] + phosphatidylcholine (1-18:1, 2-18:1) [cell envelope] + 0.00029869 prot_G8BXF7 [cytoplasm] → choline [cell envelope] + H+ [cell envelope] + phosphatidate (1-18:1, 2-18:1) [cell envelope]
   Genes: G8BXF7_TETPH

425. TAG lipase (1-16:0, 2-16:1, 3-16:0), lipid particle (arm) (arm_r_3264)
   triglyceride (1-16:0, 2-16:1, 3-16:0) + H2O → pmet_r_3264  (lipid particle)
   Genes: G8C0P0_TETPH or G8BVF0_TETPH or G8C0A8_TETPH or G8BX42_TETPH or G8C035_TETPH

426. TAG lipase (1-16:0, 2-16:1, 3-16:0), lipid particle (No1) (r_3264No1)
   pmet_r_3264 [lipid particle] + 0.00015579 prot_G8C0P0 [cytoplasm] → H+ [lipid particle] + palmitate [lipid particle] + diglyceride (1-16:0, 2-16:1) [lipid particle]
   Genes: G8C0P0_TETPH

427. TAG lipase (1-16:0, 2-16:1, 3-16:0), lipid particle (No2) (r_3264No2)
   0.00015579 prot_G8BVF0 [cytoplasm] + pmet_r_3264 [lipid particle] → H+ [lipid particle] + palmitate [lipid particle] + diglyceride (1-16:0, 2-16:1) [lipid particle]
   Genes: G8BVF0_TETPH

428. TAG lipase (1-16:0, 2-16:1, 3-16:0), lipid particle (No3) (r_3264No3)
   pmet_r_3264 [lipid particle] + 0.00015579 prot_G8C0A8 [cytoplasm] → H+ [lipid particle] + palmitate [lipid particle] + diglyceride (1-16:0, 2-16:1) [lipid particle]
   Genes: G8C0A8_TETPH

429. TAG lipase (1-16:0, 2-16:1, 3-16:0), lipid particle (No4) (r_3264No4)
   0.00015579 prot_G8BX42 [cytoplasm] + pmet_r_3264 [lipid particle] → H+ [lipid particle] + palmitate [lipid particle] + diglyceride (1-16:0, 2-16:1) [lipid particle]
   Genes: G8BX42_TETPH

430. TAG lipase (1-16:0, 2-16:1, 3-16:0), lipid particle (No5) (r_3264No5)
   pmet_r_3264 [lipid particle] + 0.00015579 prot_G8C035 [cytoplasm] → H+ [lipid particle] + palmitate [lipid particle] + diglyceride (1-16:0, 2-16:1) [lipid particle]
   Genes: G8C035_TETPH

431. TAG lipase (1-16:0, 2-16:1, 3-16:1), lipid particle (arm) (arm_r_3265)
   triglyceride (1-16:0, 2-16:1, 3-16:1) + H2O → pmet_r_3265  (lipid particle)
   Genes: G8BVF0_TETPH or G8C0A8_TETPH or G8BX42_TETPH or G8C035_TETPH

432. TAG lipase (1-16:0, 2-16:1, 3-16:1), lipid particle (No1) (r_3265No1)
   0.00015579 prot_G8BVF0 [cytoplasm] + pmet_r_3265 [lipid particle] → H+ [lipid particle] + palmitoleate [lipid particle] + diglyceride (1-16:0, 2-16:1) [lipid particle]
   Genes: G8BVF0_TETPH

433. TAG lipase (1-16:0, 2-16:1, 3-16:1), lipid particle (No2) (r_3265No2)
   0.00015579 prot_G8C0A8 [cytoplasm] + pmet_r_3265 [lipid particle] → H+ [lipid particle] + palmitoleate [lipid particle] + diglyceride (1-16:0, 2-16:1) [lipid particle]
   Genes: G8C0A8_TETPH

434. TAG lipase (1-16:0, 2-16:1, 3-16:1), lipid particle (No3) (r_3265No3)
   0.00015579 prot_G8BX42 [cytoplasm] + pmet_r_3265 [lipid particle] → H+ [lipid particle] + palmitoleate [lipid particle] + diglyceride (1-16:0, 2-16:1) [lipid particle]
   Genes: G8BX42_TETPH

435. TAG lipase (1-16:0, 2-16:1, 3-16:1), lipid particle (No4) (r_3265No4)
   0.00015579 prot_G8C035 [cytoplasm] + pmet_r_3265 [lipid particle] → H+ [lipid particle] + palmitoleate [lipid particle] + diglyceride (1-16:0, 2-16:1) [lipid particle]
   Genes: G8C035_TETPH

436. TAG lipase (1-16:0, 2-16:1, 3-18:0), lipid particle (arm) (arm_r_3266)
   triglyceride (1-16:0, 2-16:1, 3-18:0) + H2O → pmet_r_3266  (lipid particle)
   Genes: G8BVF0_TETPH or G8C0A8_TETPH or G8BX42_TETPH or G8C035_TETPH

437. TAG lipase (1-16:0, 2-16:1, 3-18:0), lipid particle (No1) (r_3266No1)
   0.00015579 prot_G8BVF0 [cytoplasm] + pmet_r_3266 [lipid particle] → H+ [lipid particle] + stearate [lipid particle] + diglyceride (1-16:0, 2-16:1) [lipid particle]
   Genes: G8BVF0_TETPH

438. TAG lipase (1-16:0, 2-16:1, 3-18:0), lipid particle (No2) (r_3266No2)
   0.00015579 prot_G8C0A8 [cytoplasm] + pmet_r_3266 [lipid particle] → H+ [lipid particle] + stearate [lipid particle] + diglyceride (1-16:0, 2-16:1) [lipid particle]
   Genes: G8C0A8_TETPH

439. TAG lipase (1-16:0, 2-16:1, 3-18:0), lipid particle (No3) (r_3266No3)
   0.00015579 prot_G8BX42 [cytoplasm] + pmet_r_3266 [lipid particle] → H+ [lipid particle] + stearate [lipid particle] + diglyceride (1-16:0, 2-16:1) [lipid particle]
   Genes: G8BX42_TETPH

440. TAG lipase (1-16:0, 2-16:1, 3-18:0), lipid particle (No4) (r_3266No4)
   0.00015579 prot_G8C035 [cytoplasm] + pmet_r_3266 [lipid particle] → H+ [lipid particle] + stearate [lipid particle] + diglyceride (1-16:0, 2-16:1) [lipid particle]
   Genes: G8C035_TETPH

441. TAG lipase (1-16:0, 2-16:1, 3-18:1), lipid particle (arm) (arm_r_3267)
   triglyceride (1-16:0, 2-16:1, 3-18:1) + H2O → pmet_r_3267  (lipid particle)
   Genes: G8BVF0_TETPH or G8C0A8_TETPH or G8BX42_TETPH or G8C035_TETPH

442. TAG lipase (1-16:0, 2-16:1, 3-18:1), lipid particle (No1) (r_3267No1)
   0.00015579 prot_G8BVF0 [cytoplasm] + pmet_r_3267 [lipid particle] → H+ [lipid particle] + oleate [lipid particle] + diglyceride (1-16:0, 2-16:1) [lipid particle]
   Genes: G8BVF0_TETPH

443. TAG lipase (1-16:0, 2-16:1, 3-18:1), lipid particle (No2) (r_3267No2)
   0.00015579 prot_G8C0A8 [cytoplasm] + pmet_r_3267 [lipid particle] → H+ [lipid particle] + oleate [lipid particle] + diglyceride (1-16:0, 2-16:1) [lipid particle]
   Genes: G8C0A8_TETPH

444. TAG lipase (1-16:0, 2-16:1, 3-18:1), lipid particle (No3) (r_3267No3)
   0.00015579 prot_G8BX42 [cytoplasm] + pmet_r_3267 [lipid particle] → H+ [lipid particle] + oleate [lipid particle] + diglyceride (1-16:0, 2-16:1) [lipid particle]
   Genes: G8BX42_TETPH

445. TAG lipase (1-16:0, 2-16:1, 3-18:1), lipid particle (No4) (r_3267No4)
   0.00015579 prot_G8C035 [cytoplasm] + pmet_r_3267 [lipid particle] → H+ [lipid particle] + oleate [lipid particle] + diglyceride (1-16:0, 2-16:1) [lipid particle]
   Genes: G8C035_TETPH

446. TAG lipase (1-16:1, 2-16:1, 3-16:0), lipid particle (arm) (arm_r_3268)
   triglyceride (1-16:1, 2-16:1, 3-16:0) + H2O → pmet_r_3268  (lipid particle)
   Genes: G8BVF0_TETPH or G8C0A8_TETPH or G8BX42_TETPH or G8C035_TETPH

447. TAG lipase (1-16:1, 2-16:1, 3-16:0), lipid particle (No1) (r_3268No1)
   0.00015579 prot_G8BVF0 [cytoplasm] + pmet_r_3268 [lipid particle] → H+ [lipid particle] + palmitate [lipid particle] + diglyceride (1-16:1, 2-16:1) [lipid particle]
   Genes: G8BVF0_TETPH

448. TAG lipase (1-16:1, 2-16:1, 3-16:0), lipid particle (No2) (r_3268No2)
   0.00015579 prot_G8C0A8 [cytoplasm] + pmet_r_3268 [lipid particle] → H+ [lipid particle] + palmitate [lipid particle] + diglyceride (1-16:1, 2-16:1) [lipid particle]
   Genes: G8C0A8_TETPH

449. TAG lipase (1-16:1, 2-16:1, 3-16:0), lipid particle (No3) (r_3268No3)
   0.00015579 prot_G8BX42 [cytoplasm] + pmet_r_3268 [lipid particle] → H+ [lipid particle] + palmitate [lipid particle] + diglyceride (1-16:1, 2-16:1) [lipid particle]
   Genes: G8BX42_TETPH

450. TAG lipase (1-16:1, 2-16:1, 3-16:0), lipid particle (No4) (r_3268No4)
   0.00015579 prot_G8C035 [cytoplasm] + pmet_r_3268 [lipid particle] → H+ [lipid particle] + palmitate [lipid particle] + diglyceride (1-16:1, 2-16:1) [lipid particle]
   Genes: G8C035_TETPH

451. TAG lipase (1-16:1, 2-16:1, 3-16:1), lipid particle (arm) (arm_r_3269)
   triglyceride (1-16:1, 2-16:1, 3-16:1) + H2O → pmet_r_3269  (lipid particle)
   Genes: G8BVF0_TETPH or G8C0A8_TETPH or G8BX42_TETPH or G8C035_TETPH

452. TAG lipase (1-16:1, 2-16:1, 3-16:1), lipid particle (No1) (r_3269No1)
   0.00015579 prot_G8BVF0 [cytoplasm] + pmet_r_3269 [lipid particle] → H+ [lipid particle] + palmitoleate [lipid particle] + diglyceride (1-16:1, 2-16:1) [lipid particle]
   Genes: G8BVF0_TETPH

453. TAG lipase (1-16:1, 2-16:1, 3-16:1), lipid particle (No2) (r_3269No2)
   0.00015579 prot_G8C0A8 [cytoplasm] + pmet_r_3269 [lipid particle] → H+ [lipid particle] + palmitoleate [lipid particle] + diglyceride (1-16:1, 2-16:1) [lipid particle]
   Genes: G8C0A8_TETPH

454. TAG lipase (1-16:1, 2-16:1, 3-16:1), lipid particle (No3) (r_3269No3)
   0.00015579 prot_G8BX42 [cytoplasm] + pmet_r_3269 [lipid particle] → H+ [lipid particle] + palmitoleate [lipid particle] + diglyceride (1-16:1, 2-16:1) [lipid particle]
   Genes: G8BX42_TETPH

455. TAG lipase (1-16:1, 2-16:1, 3-16:1), lipid particle (No4) (r_3269No4)
   0.00015579 prot_G8C035 [cytoplasm] + pmet_r_3269 [lipid particle] → H+ [lipid particle] + palmitoleate [lipid particle] + diglyceride (1-16:1, 2-16:1) [lipid particle]
   Genes: G8C035_TETPH

456. TAG lipase (1-16:1, 2-16:1, 3-18:0), lipid particle (arm) (arm_r_3270)
   triglyceride (1-16:1, 2-16:1, 3-18:0) + H2O → pmet_r_3270  (lipid particle)
   Genes: G8BVF0_TETPH or G8C0A8_TETPH or G8BX42_TETPH or G8C035_TETPH

457. TAG lipase (1-16:1, 2-16:1, 3-18:0), lipid particle (No1) (r_3270No1)
   0.00015579 prot_G8BVF0 [cytoplasm] + pmet_r_3270 [lipid particle] → H+ [lipid particle] + stearate [lipid particle] + diglyceride (1-16:1, 2-16:1) [lipid particle]
   Genes: G8BVF0_TETPH

458. TAG lipase (1-16:1, 2-16:1, 3-18:0), lipid particle (No2) (r_3270No2)
   0.00015579 prot_G8C0A8 [cytoplasm] + pmet_r_3270 [lipid particle] → H+ [lipid particle] + stearate [lipid particle] + diglyceride (1-16:1, 2-16:1) [lipid particle]
   Genes: G8C0A8_TETPH

459. TAG lipase (1-16:1, 2-16:1, 3-18:0), lipid particle (No3) (r_3270No3)
   0.00015579 prot_G8BX42 [cytoplasm] + pmet_r_3270 [lipid particle] → H+ [lipid particle] + stearate [lipid particle] + diglyceride (1-16:1, 2-16:1) [lipid particle]
   Genes: G8BX42_TETPH

460. TAG lipase (1-16:1, 2-16:1, 3-18:0), lipid particle (No4) (r_3270No4)
   0.00015579 prot_G8C035 [cytoplasm] + pmet_r_3270 [lipid particle] → H+ [lipid particle] + stearate [lipid particle] + diglyceride (1-16:1, 2-16:1) [lipid particle]
   Genes: G8C035_TETPH

461. TAG lipase (1-16:1, 2-16:1, 3-18:1), lipid particle (arm) (arm_r_3271)
   triglyceride (1-16:1, 2-16:1, 3-18:1) + H2O → pmet_r_3271  (lipid particle)
   Genes: G8BVF0_TETPH or G8C0A8_TETPH or G8BX42_TETPH or G8C035_TETPH

462. TAG lipase (1-16:1, 2-16:1, 3-18:1), lipid particle (No1) (r_3271No1)
   0.00015579 prot_G8BVF0 [cytoplasm] + pmet_r_3271 [lipid particle] → H+ [lipid particle] + oleate [lipid particle] + diglyceride (1-16:1, 2-16:1) [lipid particle]
   Genes: G8BVF0_TETPH

463. TAG lipase (1-16:1, 2-16:1, 3-18:1), lipid particle (No2) (r_3271No2)
   0.00015579 prot_G8C0A8 [cytoplasm] + pmet_r_3271 [lipid particle] → H+ [lipid particle] + oleate [lipid particle] + diglyceride (1-16:1, 2-16:1) [lipid particle]
   Genes: G8C0A8_TETPH

464. TAG lipase (1-16:1, 2-16:1, 3-18:1), lipid particle (No3) (r_3271No3)
   0.00015579 prot_G8BX42 [cytoplasm] + pmet_r_3271 [lipid particle] → H+ [lipid particle] + oleate [lipid particle] + diglyceride (1-16:1, 2-16:1) [lipid particle]
   Genes: G8BX42_TETPH

465. TAG lipase (1-16:1, 2-16:1, 3-18:1), lipid particle (No4) (r_3271No4)
   0.00015579 prot_G8C035 [cytoplasm] + pmet_r_3271 [lipid particle] → H+ [lipid particle] + oleate [lipid particle] + diglyceride (1-16:1, 2-16:1) [lipid particle]
   Genes: G8C035_TETPH

466. TAG lipase (1-18:0, 2-16:1, 3-16:0), lipid particle (arm) (arm_r_3272)
   triglyceride (1-18:0, 2-16:1, 3-16:0) + H2O → pmet_r_3272  (lipid particle)
   Genes: G8BVF0_TETPH or G8C0A8_TETPH or G8BX42_TETPH or G8C035_TETPH

467. TAG lipase (1-18:0, 2-16:1, 3-16:0), lipid particle (No1) (r_3272No1)
   0.00015579 prot_G8BVF0 [cytoplasm] + pmet_r_3272 [lipid particle] → H+ [lipid particle] + palmitate [lipid particle] + diglyceride (1-18:0, 2-16:1) [lipid particle]
   Genes: G8BVF0_TETPH

468. TAG lipase (1-18:0, 2-16:1, 3-16:0), lipid particle (No2) (r_3272No2)
   0.00015579 prot_G8C0A8 [cytoplasm] + pmet_r_3272 [lipid particle] → H+ [lipid particle] + palmitate [lipid particle] + diglyceride (1-18:0, 2-16:1) [lipid particle]
   Genes: G8C0A8_TETPH

469. TAG lipase (1-18:0, 2-16:1, 3-16:0), lipid particle (No3) (r_3272No3)
   0.00015579 prot_G8BX42 [cytoplasm] + pmet_r_3272 [lipid particle] → H+ [lipid particle] + palmitate [lipid particle] + diglyceride (1-18:0, 2-16:1) [lipid particle]
   Genes: G8BX42_TETPH

470. TAG lipase (1-18:0, 2-16:1, 3-16:0), lipid particle (No4) (r_3272No4)
   0.00015579 prot_G8C035 [cytoplasm] + pmet_r_3272 [lipid particle] → H+ [lipid particle] + palmitate [lipid particle] + diglyceride (1-18:0, 2-16:1) [lipid particle]
   Genes: G8C035_TETPH

471. TAG lipase (1-18:0, 2-16:1, 3-16:1), lipid particle (arm) (arm_r_3273)
   triglyceride (1-18:0, 2-16:1, 3-16:1) + H2O → pmet_r_3273  (lipid particle)
   Genes: G8BVF0_TETPH or G8C0A8_TETPH or G8BX42_TETPH or G8C035_TETPH

472. TAG lipase (1-18:0, 2-16:1, 3-16:1), lipid particle (No1) (r_3273No1)
   0.00015579 prot_G8BVF0 [cytoplasm] + pmet_r_3273 [lipid particle] → H+ [lipid particle] + palmitoleate [lipid particle] + diglyceride (1-18:0, 2-16:1) [lipid particle]
   Genes: G8BVF0_TETPH

473. TAG lipase (1-18:0, 2-16:1, 3-16:1), lipid particle (No2) (r_3273No2)
   0.00015579 prot_G8C0A8 [cytoplasm] + pmet_r_3273 [lipid particle] → H+ [lipid particle] + palmitoleate [lipid particle] + diglyceride (1-18:0, 2-16:1) [lipid particle]
   Genes: G8C0A8_TETPH

474. TAG lipase (1-18:0, 2-16:1, 3-16:1), lipid particle (No3) (r_3273No3)
   0.00015579 prot_G8BX42 [cytoplasm] + pmet_r_3273 [lipid particle] → H+ [lipid particle] + palmitoleate [lipid particle] + diglyceride (1-18:0, 2-16:1) [lipid particle]
   Genes: G8BX42_TETPH

475. TAG lipase (1-18:0, 2-16:1, 3-16:1), lipid particle (No4) (r_3273No4)
   0.00015579 prot_G8C035 [cytoplasm] + pmet_r_3273 [lipid particle] → H+ [lipid particle] + palmitoleate [lipid particle] + diglyceride (1-18:0, 2-16:1) [lipid particle]
   Genes: G8C035_TETPH

476. TAG lipase (1-18:0, 2-16:1, 3-18:0), lipid particle (arm) (arm_r_3274)
   triglyceride (1-18:0, 2-16:1, 3-18:0) + H2O → pmet_r_3274  (lipid particle)
   Genes: G8BVF0_TETPH or G8C0A8_TETPH or G8BX42_TETPH or G8C035_TETPH

477. TAG lipase (1-18:0, 2-16:1, 3-18:0), lipid particle (No1) (r_3274No1)
   0.00015579 prot_G8BVF0 [cytoplasm] + pmet_r_3274 [lipid particle] → H+ [lipid particle] + stearate [lipid particle] + diglyceride (1-18:0, 2-16:1) [lipid particle]
   Genes: G8BVF0_TETPH

478. TAG lipase (1-18:0, 2-16:1, 3-18:0), lipid particle (No2) (r_3274No2)
   0.00015579 prot_G8C0A8 [cytoplasm] + pmet_r_3274 [lipid particle] → H+ [lipid particle] + stearate [lipid particle] + diglyceride (1-18:0, 2-16:1) [lipid particle]
   Genes: G8C0A8_TETPH

479. TAG lipase (1-18:0, 2-16:1, 3-18:0), lipid particle (No3) (r_3274No3)
   0.00015579 prot_G8BX42 [cytoplasm] + pmet_r_3274 [lipid particle] → H+ [lipid particle] + stearate [lipid particle] + diglyceride (1-18:0, 2-16:1) [lipid particle]
   Genes: G8BX42_TETPH

480. TAG lipase (1-18:0, 2-16:1, 3-18:0), lipid particle (No4) (r_3274No4)
   0.00015579 prot_G8C035 [cytoplasm] + pmet_r_3274 [lipid particle] → H+ [lipid particle] + stearate [lipid particle] + diglyceride (1-18:0, 2-16:1) [lipid particle]
   Genes: G8C035_TETPH

481. TAG lipase (1-18:0, 2-16:1, 3-18:1), lipid particle (arm) (arm_r_3275)
   triglyceride (1-18:0, 2-16:1, 3-18:1) + H2O → pmet_r_3275  (lipid particle)
   Genes: G8BVF0_TETPH or G8C0A8_TETPH or G8BX42_TETPH or G8C035_TETPH

482. TAG lipase (1-18:0, 2-16:1, 3-18:1), lipid particle (No1) (r_3275No1)
   0.00015579 prot_G8BVF0 [cytoplasm] + pmet_r_3275 [lipid particle] → H+ [lipid particle] + oleate [lipid particle] + diglyceride (1-18:0, 2-16:1) [lipid particle]
   Genes: G8BVF0_TETPH

483. TAG lipase (1-18:0, 2-16:1, 3-18:1), lipid particle (No2) (r_3275No2)
   0.00015579 prot_G8C0A8 [cytoplasm] + pmet_r_3275 [lipid particle] → H+ [lipid particle] + oleate [lipid particle] + diglyceride (1-18:0, 2-16:1) [lipid particle]
   Genes: G8C0A8_TETPH

484. TAG lipase (1-18:0, 2-16:1, 3-18:1), lipid particle (No3) (r_3275No3)
   0.00015579 prot_G8BX42 [cytoplasm] + pmet_r_3275 [lipid particle] → H+ [lipid particle] + oleate [lipid particle] + diglyceride (1-18:0, 2-16:1) [lipid particle]
   Genes: G8BX42_TETPH

485. TAG lipase (1-18:0, 2-16:1, 3-18:1), lipid particle (No4) (r_3275No4)
   0.00015579 prot_G8C035 [cytoplasm] + pmet_r_3275 [lipid particle] → H+ [lipid particle] + oleate [lipid particle] + diglyceride (1-18:0, 2-16:1) [lipid particle]
   Genes: G8C035_TETPH

486. TAG lipase (1-18:1, 2-16:1, 3-16:0), lipid particle (arm) (arm_r_3276)
   triglyceride (1-18:1, 2-16:1, 3-16:0) + H2O → pmet_r_3276  (lipid particle)
   Genes: G8BVF0_TETPH or G8C0A8_TETPH or G8BX42_TETPH or G8C035_TETPH

487. TAG lipase (1-18:1, 2-16:1, 3-16:0), lipid particle (No1) (r_3276No1)
   0.00015579 prot_G8BVF0 [cytoplasm] + pmet_r_3276 [lipid particle] → H+ [lipid particle] + palmitate [lipid particle] + diglyceride (1-18:1, 2-16:1) [lipid particle]
   Genes: G8BVF0_TETPH

488. TAG lipase (1-18:1, 2-16:1, 3-16:0), lipid particle (No2) (r_3276No2)
   0.00015579 prot_G8C0A8 [cytoplasm] + pmet_r_3276 [lipid particle] → H+ [lipid particle] + palmitate [lipid particle] + diglyceride (1-18:1, 2-16:1) [lipid particle]
   Genes: G8C0A8_TETPH

489. TAG lipase (1-18:1, 2-16:1, 3-16:0), lipid particle (No3) (r_3276No3)
   0.00015579 prot_G8BX42 [cytoplasm] + pmet_r_3276 [lipid particle] → H+ [lipid particle] + palmitate [lipid particle] + diglyceride (1-18:1, 2-16:1) [lipid particle]
   Genes: G8BX42_TETPH

490. TAG lipase (1-18:1, 2-16:1, 3-16:0), lipid particle (No4) (r_3276No4)
   0.00015579 prot_G8C035 [cytoplasm] + pmet_r_3276 [lipid particle] → H+ [lipid particle] + palmitate [lipid particle] + diglyceride (1-18:1, 2-16:1) [lipid particle]
   Genes: G8C035_TETPH

491. TAG lipase (1-18:1, 2-16:1, 3-16:1), lipid particle (arm) (arm_r_3277)
   triglyceride (1-18:1, 2-16:1, 3-16:1) + H2O → pmet_r_3277  (lipid particle)
   Genes: G8BVF0_TETPH or G8C0A8_TETPH or G8BX42_TETPH or G8C035_TETPH

492. TAG lipase (1-18:1, 2-16:1, 3-16:1), lipid particle (No1) (r_3277No1)
   0.00015579 prot_G8BVF0 [cytoplasm] + pmet_r_3277 [lipid particle] → H+ [lipid particle] + palmitoleate [lipid particle] + diglyceride (1-18:1, 2-16:1) [lipid particle]
   Genes: G8BVF0_TETPH

493. TAG lipase (1-18:1, 2-16:1, 3-16:1), lipid particle (No2) (r_3277No2)
   0.00015579 prot_G8C0A8 [cytoplasm] + pmet_r_3277 [lipid particle] → H+ [lipid particle] + palmitoleate [lipid particle] + diglyceride (1-18:1, 2-16:1) [lipid particle]
   Genes: G8C0A8_TETPH

494. TAG lipase (1-18:1, 2-16:1, 3-16:1), lipid particle (No3) (r_3277No3)
   0.00015579 prot_G8BX42 [cytoplasm] + pmet_r_3277 [lipid particle] → H+ [lipid particle] + palmitoleate [lipid particle] + diglyceride (1-18:1, 2-16:1) [lipid particle]
   Genes: G8BX42_TETPH

495. TAG lipase (1-18:1, 2-16:1, 3-16:1), lipid particle (No4) (r_3277No4)
   0.00015579 prot_G8C035 [cytoplasm] + pmet_r_3277 [lipid particle] → H+ [lipid particle] + palmitoleate [lipid particle] + diglyceride (1-18:1, 2-16:1) [lipid particle]
   Genes: G8C035_TETPH

496. TAG lipase (1-18:1, 2-16:1, 3-18:0), lipid particle (arm) (arm_r_3278)
   triglyceride (1-18:1, 2-16:1, 3-18:0) + H2O → pmet_r_3278  (lipid particle)
   Genes: G8BVF0_TETPH or G8C0A8_TETPH or G8BX42_TETPH or G8C035_TETPH

497. TAG lipase (1-18:1, 2-16:1, 3-18:0), lipid particle (No1) (r_3278No1)
   0.00015579 prot_G8BVF0 [cytoplasm] + pmet_r_3278 [lipid particle] → H+ [lipid particle] + stearate [lipid particle] + diglyceride (1-18:1, 2-16:1) [lipid particle]
   Genes: G8BVF0_TETPH

498. TAG lipase (1-18:1, 2-16:1, 3-18:0), lipid particle (No2) (r_3278No2)
   0.00015579 prot_G8C0A8 [cytoplasm] + pmet_r_3278 [lipid particle] → H+ [lipid particle] + stearate [lipid particle] + diglyceride (1-18:1, 2-16:1) [lipid particle]
   Genes: G8C0A8_TETPH

499. TAG lipase (1-18:1, 2-16:1, 3-18:0), lipid particle (No3) (r_3278No3)
   0.00015579 prot_G8BX42 [cytoplasm] + pmet_r_3278 [lipid particle] → H+ [lipid particle] + stearate [lipid particle] + diglyceride (1-18:1, 2-16:1) [lipid particle]
   Genes: G8BX42_TETPH

500. TAG lipase (1-18:1, 2-16:1, 3-18:0), lipid particle (No4) (r_3278No4)
   0.00015579 prot_G8C035 [cytoplasm] + pmet_r_3278 [lipid particle] → H+ [lipid particle] + stearate [lipid particle] + diglyceride (1-18:1, 2-16:1) [lipid particle]
   Genes: G8C035_TETPH

501. TAG lipase (1-18:1, 2-16:1, 3-18:1), lipid particle (arm) (arm_r_3279)
   triglyceride (1-18:1, 2-16:1, 3-18:1) + H2O → pmet_r_3279  (lipid particle)
   Genes: G8BVF0_TETPH or G8C0A8_TETPH or G8BX42_TETPH or G8C035_TETPH

502. TAG lipase (1-18:1, 2-16:1, 3-18:1), lipid particle (No1) (r_3279No1)
   0.00015579 prot_G8BVF0 [cytoplasm] + pmet_r_3279 [lipid particle] → H+ [lipid particle] + oleate [lipid particle] + diglyceride (1-18:1, 2-16:1) [lipid particle]
   Genes: G8BVF0_TETPH

503. TAG lipase (1-18:1, 2-16:1, 3-18:1), lipid particle (No2) (r_3279No2)
   0.00015579 prot_G8C0A8 [cytoplasm] + pmet_r_3279 [lipid particle] → H+ [lipid particle] + oleate [lipid particle] + diglyceride (1-18:1, 2-16:1) [lipid particle]
   Genes: G8C0A8_TETPH

504. TAG lipase (1-18:1, 2-16:1, 3-18:1), lipid particle (No3) (r_3279No3)
   0.00015579 prot_G8BX42 [cytoplasm] + pmet_r_3279 [lipid particle] → H+ [lipid particle] + oleate [lipid particle] + diglyceride (1-18:1, 2-16:1) [lipid particle]
   Genes: G8BX42_TETPH

505. TAG lipase (1-18:1, 2-16:1, 3-18:1), lipid particle (No4) (r_3279No4)
   0.00015579 prot_G8C035 [cytoplasm] + pmet_r_3279 [lipid particle] → H+ [lipid particle] + oleate [lipid particle] + diglyceride (1-18:1, 2-16:1) [lipid particle]
   Genes: G8C035_TETPH

506. TAG lipase (1-16:0, 2-18:1, 3-16:0), lipid particle (arm) (arm_r_3280)
   triglyceride (1-16:0, 2-18:1, 3-16:0) + H2O → pmet_r_3280  (lipid particle)
   Genes: G8BVF0_TETPH or G8C0A8_TETPH or G8BX42_TETPH or G8C035_TETPH

507. TAG lipase (1-16:0, 2-18:1, 3-16:0), lipid particle (No1) (r_3280No1)
   0.00015579 prot_G8BVF0 [cytoplasm] + pmet_r_3280 [lipid particle] → H+ [lipid particle] + palmitate [lipid particle] + diglyceride (1-16:0, 2-18:1) [lipid particle]
   Genes: G8BVF0_TETPH

508. TAG lipase (1-16:0, 2-18:1, 3-16:0), lipid particle (No2) (r_3280No2)
   0.00015579 prot_G8C0A8 [cytoplasm] + pmet_r_3280 [lipid particle] → H+ [lipid particle] + palmitate [lipid particle] + diglyceride (1-16:0, 2-18:1) [lipid particle]
   Genes: G8C0A8_TETPH

509. TAG lipase (1-16:0, 2-18:1, 3-16:0), lipid particle (No3) (r_3280No3)
   0.00015579 prot_G8BX42 [cytoplasm] + pmet_r_3280 [lipid particle] → H+ [lipid particle] + palmitate [lipid particle] + diglyceride (1-16:0, 2-18:1) [lipid particle]
   Genes: G8BX42_TETPH

510. TAG lipase (1-16:0, 2-18:1, 3-16:0), lipid particle (No4) (r_3280No4)
   0.00015579 prot_G8C035 [cytoplasm] + pmet_r_3280 [lipid particle] → H+ [lipid particle] + palmitate [lipid particle] + diglyceride (1-16:0, 2-18:1) [lipid particle]
   Genes: G8C035_TETPH

511. TAG lipase (1-16:0, 2-18:1, 3-16:1), lipid particle (arm) (arm_r_3281)
   triglyceride (1-16:0, 2-18:1, 3-16:1) + H2O → pmet_r_3281  (lipid particle)
   Genes: G8BVF0_TETPH or G8C0A8_TETPH or G8BX42_TETPH or G8C035_TETPH

512. TAG lipase (1-16:0, 2-18:1, 3-16:1), lipid particle (No1) (r_3281No1)
   0.00015579 prot_G8BVF0 [cytoplasm] + pmet_r_3281 [lipid particle] → H+ [lipid particle] + palmitoleate [lipid particle] + diglyceride (1-16:0, 2-18:1) [lipid particle]
   Genes: G8BVF0_TETPH

513. TAG lipase (1-16:0, 2-18:1, 3-16:1), lipid particle (No2) (r_3281No2)
   0.00015579 prot_G8C0A8 [cytoplasm] + pmet_r_3281 [lipid particle] → H+ [lipid particle] + palmitoleate [lipid particle] + diglyceride (1-16:0, 2-18:1) [lipid particle]
   Genes: G8C0A8_TETPH

514. TAG lipase (1-16:0, 2-18:1, 3-16:1), lipid particle (No3) (r_3281No3)
   0.00015579 prot_G8BX42 [cytoplasm] + pmet_r_3281 [lipid particle] → H+ [lipid particle] + palmitoleate [lipid particle] + diglyceride (1-16:0, 2-18:1) [lipid particle]
   Genes: G8BX42_TETPH

515. TAG lipase (1-16:0, 2-18:1, 3-16:1), lipid particle (No4) (r_3281No4)
   0.00015579 prot_G8C035 [cytoplasm] + pmet_r_3281 [lipid particle] → H+ [lipid particle] + palmitoleate [lipid particle] + diglyceride (1-16:0, 2-18:1) [lipid particle]
   Genes: G8C035_TETPH

516. TAG lipase (1-16:0, 2-18:1, 3-18:0), lipid particle (arm) (arm_r_3282)
   triglyceride (1-16:0, 2-18:1, 3-18:0) + H2O → pmet_r_3282  (lipid particle)
   Genes: G8BVF0_TETPH or G8C0A8_TETPH or G8BX42_TETPH or G8C035_TETPH

517. TAG lipase (1-16:0, 2-18:1, 3-18:0), lipid particle (No1) (r_3282No1)
   0.00015579 prot_G8BVF0 [cytoplasm] + pmet_r_3282 [lipid particle] → H+ [lipid particle] + stearate [lipid particle] + diglyceride (1-16:0, 2-18:1) [lipid particle]
   Genes: G8BVF0_TETPH

518. TAG lipase (1-16:0, 2-18:1, 3-18:0), lipid particle (No2) (r_3282No2)
   0.00015579 prot_G8C0A8 [cytoplasm] + pmet_r_3282 [lipid particle] → H+ [lipid particle] + stearate [lipid particle] + diglyceride (1-16:0, 2-18:1) [lipid particle]
   Genes: G8C0A8_TETPH

519. TAG lipase (1-16:0, 2-18:1, 3-18:0), lipid particle (No3) (r_3282No3)
   0.00015579 prot_G8BX42 [cytoplasm] + pmet_r_3282 [lipid particle] → H+ [lipid particle] + stearate [lipid particle] + diglyceride (1-16:0, 2-18:1) [lipid particle]
   Genes: G8BX42_TETPH

520. TAG lipase (1-16:0, 2-18:1, 3-18:0), lipid particle (No4) (r_3282No4)
   0.00015579 prot_G8C035 [cytoplasm] + pmet_r_3282 [lipid particle] → H+ [lipid particle] + stearate [lipid particle] + diglyceride (1-16:0, 2-18:1) [lipid particle]
   Genes: G8C035_TETPH

521. TAG lipase (1-16:0, 2-18:1, 3-18:1), lipid particle (arm) (arm_r_3283)
   triglyceride (1-16:0, 2-18:1, 3-18:1) + H2O → pmet_r_3283  (lipid particle)
   Genes: G8BVF0_TETPH or G8C0A8_TETPH or G8BX42_TETPH or G8C035_TETPH

522. TAG lipase (1-16:0, 2-18:1, 3-18:1), lipid particle (No1) (r_3283No1)
   0.00015579 prot_G8BVF0 [cytoplasm] + pmet_r_3283 [lipid particle] → H+ [lipid particle] + oleate [lipid particle] + diglyceride (1-16:0, 2-18:1) [lipid particle]
   Genes: G8BVF0_TETPH

523. TAG lipase (1-16:0, 2-18:1, 3-18:1), lipid particle (No2) (r_3283No2)
   0.00015579 prot_G8C0A8 [cytoplasm] + pmet_r_3283 [lipid particle] → H+ [lipid particle] + oleate [lipid particle] + diglyceride (1-16:0, 2-18:1) [lipid particle]
   Genes: G8C0A8_TETPH

524. TAG lipase (1-16:0, 2-18:1, 3-18:1), lipid particle (No3) (r_3283No3)
   0.00015579 prot_G8BX42 [cytoplasm] + pmet_r_3283 [lipid particle] → H+ [lipid particle] + oleate [lipid particle] + diglyceride (1-16:0, 2-18:1) [lipid particle]
   Genes: G8BX42_TETPH

525. TAG lipase (1-16:0, 2-18:1, 3-18:1), lipid particle (No4) (r_3283No4)
   0.00015579 prot_G8C035 [cytoplasm] + pmet_r_3283 [lipid particle] → H+ [lipid particle] + oleate [lipid particle] + diglyceride (1-16:0, 2-18:1) [lipid particle]
   Genes: G8C035_TETPH

526. TAG lipase (1-16:1, 2-18:1, 3-16:0), lipid particle (arm) (arm_r_3284)
   triglyceride (1-16:1, 2-18:1, 3-16:0) + H2O → pmet_r_3284  (lipid particle)
   Genes: G8BVF0_TETPH or G8C0A8_TETPH or G8BX42_TETPH or G8C035_TETPH

527. TAG lipase (1-16:1, 2-18:1, 3-16:0), lipid particle (No1) (r_3284No1)
   0.00015579 prot_G8BVF0 [cytoplasm] + pmet_r_3284 [lipid particle] → H+ [lipid particle] + palmitate [lipid particle] + diglyceride (1-16:1, 2-18:1) [lipid particle]
   Genes: G8BVF0_TETPH

528. TAG lipase (1-16:1, 2-18:1, 3-16:0), lipid particle (No2) (r_3284No2)
   0.00015579 prot_G8C0A8 [cytoplasm] + pmet_r_3284 [lipid particle] → H+ [lipid particle] + palmitate [lipid particle] + diglyceride (1-16:1, 2-18:1) [lipid particle]
   Genes: G8C0A8_TETPH

529. TAG lipase (1-16:1, 2-18:1, 3-16:0), lipid particle (No3) (r_3284No3)
   0.00015579 prot_G8BX42 [cytoplasm] + pmet_r_3284 [lipid particle] → H+ [lipid particle] + palmitate [lipid particle] + diglyceride (1-16:1, 2-18:1) [lipid particle]
   Genes: G8BX42_TETPH

530. TAG lipase (1-16:1, 2-18:1, 3-16:0), lipid particle (No4) (r_3284No4)
   0.00015579 prot_G8C035 [cytoplasm] + pmet_r_3284 [lipid particle] → H+ [lipid particle] + palmitate [lipid particle] + diglyceride (1-16:1, 2-18:1) [lipid particle]
   Genes: G8C035_TETPH

531. TAG lipase (1-16:1, 2-18:1, 3-16:1), lipid particle (arm) (arm_r_3285)
   triglyceride (1-16:1, 2-18:1, 3-16:1) + H2O → pmet_r_3285  (lipid particle)
   Genes: G8BVF0_TETPH or G8C0A8_TETPH or G8BX42_TETPH or G8C035_TETPH

532. TAG lipase (1-16:1, 2-18:1, 3-16:1), lipid particle (No1) (r_3285No1)
   0.00015579 prot_G8BVF0 [cytoplasm] + pmet_r_3285 [lipid particle] → H+ [lipid particle] + palmitoleate [lipid particle] + diglyceride (1-16:1, 2-18:1) [lipid particle]
   Genes: G8BVF0_TETPH

533. TAG lipase (1-16:1, 2-18:1, 3-16:1), lipid particle (No2) (r_3285No2)
   0.00015579 prot_G8C0A8 [cytoplasm] + pmet_r_3285 [lipid particle] → H+ [lipid particle] + palmitoleate [lipid particle] + diglyceride (1-16:1, 2-18:1) [lipid particle]
   Genes: G8C0A8_TETPH

534. TAG lipase (1-16:1, 2-18:1, 3-16:1), lipid particle (No3) (r_3285No3)
   0.00015579 prot_G8BX42 [cytoplasm] + pmet_r_3285 [lipid particle] → H+ [lipid particle] + palmitoleate [lipid particle] + diglyceride (1-16:1, 2-18:1) [lipid particle]
   Genes: G8BX42_TETPH

535. TAG lipase (1-16:1, 2-18:1, 3-16:1), lipid particle (No4) (r_3285No4)
   0.00015579 prot_G8C035 [cytoplasm] + pmet_r_3285 [lipid particle] → H+ [lipid particle] + palmitoleate [lipid particle] + diglyceride (1-16:1, 2-18:1) [lipid particle]
   Genes: G8C035_TETPH

536. TAG lipase (1-16:1, 2-18:1, 3-18:0), lipid particle (arm) (arm_r_3286)
   triglyceride (1-16:1, 2-18:1, 3-18:0) + H2O → pmet_r_3286  (lipid particle)
   Genes: G8BVF0_TETPH or G8C0A8_TETPH or G8BX42_TETPH or G8C035_TETPH

537. TAG lipase (1-16:1, 2-18:1, 3-18:0), lipid particle (No1) (r_3286No1)
   0.00015579 prot_G8BVF0 [cytoplasm] + pmet_r_3286 [lipid particle] → H+ [lipid particle] + stearate [lipid particle] + diglyceride (1-16:1, 2-18:1) [lipid particle]
   Genes: G8BVF0_TETPH

538. TAG lipase (1-16:1, 2-18:1, 3-18:0), lipid particle (No2) (r_3286No2)
   0.00015579 prot_G8C0A8 [cytoplasm] + pmet_r_3286 [lipid particle] → H+ [lipid particle] + stearate [lipid particle] + diglyceride (1-16:1, 2-18:1) [lipid particle]
   Genes: G8C0A8_TETPH

539. TAG lipase (1-16:1, 2-18:1, 3-18:0), lipid particle (No3) (r_3286No3)
   0.00015579 prot_G8BX42 [cytoplasm] + pmet_r_3286 [lipid particle] → H+ [lipid particle] + stearate [lipid particle] + diglyceride (1-16:1, 2-18:1) [lipid particle]
   Genes: G8BX42_TETPH

540. TAG lipase (1-16:1, 2-18:1, 3-18:0), lipid particle (No4) (r_3286No4)
   0.00015579 prot_G8C035 [cytoplasm] + pmet_r_3286 [lipid particle] → H+ [lipid particle] + stearate [lipid particle] + diglyceride (1-16:1, 2-18:1) [lipid particle]
   Genes: G8C035_TETPH

541. TAG lipase (1-16:1, 2-18:1, 3-18:1), lipid particle (arm) (arm_r_3287)
   triglyceride (1-16:1, 2-18:1, 3-18:1) + H2O → pmet_r_3287  (lipid particle)
   Genes: G8BVF0_TETPH or G8C0A8_TETPH or G8BX42_TETPH or G8C035_TETPH

542. TAG lipase (1-16:1, 2-18:1, 3-18:1), lipid particle (No1) (r_3287No1)
   0.00015579 prot_G8BVF0 [cytoplasm] + pmet_r_3287 [lipid particle] → H+ [lipid particle] + oleate [lipid particle] + diglyceride (1-16:1, 2-18:1) [lipid particle]
   Genes: G8BVF0_TETPH

543. TAG lipase (1-16:1, 2-18:1, 3-18:1), lipid particle (No2) (r_3287No2)
   0.00015579 prot_G8C0A8 [cytoplasm] + pmet_r_3287 [lipid particle] → H+ [lipid particle] + oleate [lipid particle] + diglyceride (1-16:1, 2-18:1) [lipid particle]
   Genes: G8C0A8_TETPH

544. TAG lipase (1-16:1, 2-18:1, 3-18:1), lipid particle (No3) (r_3287No3)
   0.00015579 prot_G8BX42 [cytoplasm] + pmet_r_3287 [lipid particle] → H+ [lipid particle] + oleate [lipid particle] + diglyceride (1-16:1, 2-18:1) [lipid particle]
   Genes: G8BX42_TETPH

545. TAG lipase (1-16:1, 2-18:1, 3-18:1), lipid particle (No4) (r_3287No4)
   0.00015579 prot_G8C035 [cytoplasm] + pmet_r_3287 [lipid particle] → H+ [lipid particle] + oleate [lipid particle] + diglyceride (1-16:1, 2-18:1) [lipid particle]
   Genes: G8C035_TETPH

546. TAG lipase (1-18:0, 2-18:1, 3-16:0), lipid particle (arm) (arm_r_3288)
   triglyceride (1-18:0, 2-18:1, 3-16:0) + H2O → pmet_r_3288  (lipid particle)
   Genes: G8BVF0_TETPH or G8C0A8_TETPH or G8BX42_TETPH or G8C035_TETPH

547. TAG lipase (1-18:0, 2-18:1, 3-16:0), lipid particle (No1) (r_3288No1)
   0.00015579 prot_G8BVF0 [cytoplasm] + pmet_r_3288 [lipid particle] → H+ [lipid particle] + palmitate [lipid particle] + diglyceride (1-18:0, 2-18:1) [lipid particle]
   Genes: G8BVF0_TETPH